Organism: Cohnella pontilimi. Proteins placed by automatic annotation (unreviewed entries).

Member: acyl phosphate:glycerol-3-phosphate acyltransferase (EC 2.3.1.275). Genes: plsY (E5161_02980, A0A4U0FHD5)
  an acyl phosphate + sn-glycerol 3-phosphate = a 1-acyl-sn-glycero-3-phosphate + phosphate [RHEA:34075]
Member: phosphate acyltransferase (EC 2.3.1.274). Genes: plsX (E5161_04840, A0A4U0FE58)
  a fatty acyl-[ACP] + phosphate = an acyl phosphate + holo-[ACP] [RHEA:42292]

Pathway: phospholipid metabolism (lipid metabolism) in Cohnella pontilimi.
